Gut microbiome atlas model msp_0525: Galactose metabolism
Organism: unclassified Muribaculaceae (metagenomic species pangenome msp_0525)
10 reactions.
The model file names no subsystems; reactions are grouped by the subsystem or pathway that their identifiers have in BiGG, VMH, KEGG or MetaCyc, so a group may be only a fragment of its pathway.

- UDP-glucose <-> UDP-galactose in the cytosol. UDPglucose 4-epimerase (EC 5.1.3.2), no gene assigned.
- UDP-galactose <-> UDP-D-galacto-1,4-furanose in the cytosol. UDP-D-galactopyranose furanomutase (EC 5.4.99.9), no gene assigned.
- H2O + Sucrose -> D-Glucose + D-Fructose in the cytosol. alpha-D-Glucoside glucohydrolase (EC 3.2.1.20, 3.2.1.26, 3.2.1.48), no gene assigned.
- ATP + Galactose -> ADP + D-Galactose 1-phosphate in the cytosol. ATP:D-galactose 1-phosphotransferase (EC 2.7.1.6), no gene assigned.
- H2O + Melitose -> D-Fructose + Melibiose in the cytosol. Raffinose fructohydrolase (EC 3.2.1.26), no gene assigned.
- ATP + D-Tagatose 6-phosphate -> ADP + D-Tagatose 1,6-biphosphate in the cytosol. ATP:D-tagatose-6-phosphate 1-phosphotransferase (EC 2.7.1.11, 2.7.1.144, 2.7.1.145, 2.7.1.56), no gene assigned.
- ITP + D-Tagatose 6-phosphate <-> IDP + D-Tagatose 1,6-biphosphate in the cytosol. ITP:D-Tagatose 6-phosphate 1-phosphotransferase (EC 2.7.1.11), no gene assigned.
- CTP + D-Tagatose 6-phosphate -> CDP + D-Tagatose 1,6-biphosphate in the cytosol. CTP:D-Tagatose 6-phosphate 1-phosphotransferase (EC 2.7.1.11), no gene assigned.
- UTP + D-Tagatose 6-phosphate -> UDP + D-Tagatose 1,6-biphosphate in the cytosol. UTP:D-Tagatose 6-phosphate 1-phosphotransferase (EC 2.7.1.11), no gene assigned.
- H2O + Stachyose -> D-Fructose + Manninotriose in the cytosol. Stachyose fructohydrolase (EC 3.2.1.26), no gene assigned.